Monobactam biosynthesis - Ectopseudomonas toyotomiensis
KEGG pathway pty00261
Organism: Ectopseudomonas toyotomiensis (Prokaryotes > Bacteria > other Gammaproteobacteria > Ectopseudomonas)
Genes are placed on KEGG's reference pathway by orthology. The organism may not use every step.
Class: Metabolism > Biosynthesis of other secondary metabolites

Monobactams are beta-lactam antibiotics containing a monocyclic beta-lactam nucleus, which is structurally different from penicillin and cephalosporin core structures with another fused ring. This diagram shows biosynthesis of nocardicin A, a naturally occurring monobactam, via the pentapeptide formed by condensation of L-4-hydroxyphenylglycine (L-pHPG), L-arginine and L-serine. Other naturally occurring monobactams are also shown but the biosynthetic pathway is not yet fully characterized. Sulfazecin and other 3-aminomonobactamic acid derivatives are derived from serine or threonine, and tabtoxinine-beta-lactam is a phytotoxin. Aztreonam, a synthetic monobactam originally isolated as SQ 26,180 from Chromobacterium violaceum, is the first clinically used monobactam.

Reactions:
  L-Aspartate => 4-Phospho-L-aspartate. ATP + L-Aspartate <=> ADP + 4-Phospho-L-aspartate (R00480, EC 2.7.2.4). Catalysed by aspartate kinase: JWV26_19180.
  Sulfate => Adenylyl sulfate. ATP + Sulfate <=> Diphosphate + Adenylyl sulfate (R00529, EC 2.7.7.4). Catalysed by bifunctional enzyme CysN/CysC: cysN (JWV26_15440); sulfate adenylyltransferase subunit 2: cysD (JWV26_15435).
  Pyruvate + L-Aspartate 4-semialdehyde => (2S,4S)-4-Hydroxy-2,3,4,5-tetrahydrodipicolinate. L-Aspartate 4-semialdehyde + Pyruvate <=> (2S,4S)-4-Hydroxy-2,3,4,5-tetrahydrodipicolinate + H2O (R10147, EC 4.3.3.7). Catalysed by 4-hydroxy-tetrahydrodipicolinate synthase: JWV26_01450, dapA (JWV26_24250).
  (2S,4S)-4-Hydroxy-2,3,4,5-tetrahydrodipicolinate => 2,3,4,5-Tetrahydrodipicolinate. 2,3,4,5-Tetrahydrodipicolinate + NAD+ + H2O <=> (2S,4S)-4-Hydroxy-2,3,4,5-tetrahydrodipicolinate + NADH + H+ (R04198, EC 1.17.1.8). Catalysed by 4-hydroxy-tetrahydrodipicolinate reductase: dapB (JWV26_05160).
  (2S,4S)-4-Hydroxy-2,3,4,5-tetrahydrodipicolinate => 2,3,4,5-Tetrahydrodipicolinate. 2,3,4,5-Tetrahydrodipicolinate + NADP+ + H2O <=> (2S,4S)-4-Hydroxy-2,3,4,5-tetrahydrodipicolinate + NADPH + H+ (R04199, EC 1.17.1.8). Catalysed by 4-hydroxy-tetrahydrodipicolinate reductase: dapB.
  Tabtoxinine-beta-lactam => N1-Acetyl-tabtoxinine-beta-lactam. Acetyl-CoA + Tabtoxinine-beta-lactam <=> CoA + N1-Acetyl-tabtoxinine-beta-lactam (R10893, EC 2.3.1.-). Catalysed by acetyltransferase: JWV26_14325.

Other genes on the map:
  asd (JWV26_20400): aspartate-semialdehyde dehydrogenase [K00133; EC 1.2.1.11]
